A KEGG organism pathway
Organism: Candidatus Blochmanniella vafra (Prokaryotes > Bacteria > Enterobacteria > Blochmanniella)
Derived from the reference map by orthology, which does not show that the pathway is active here.

Genes
secY (BVAF_212): preprotein translocase subunit secY [K03076]
secE (BVAF_565): preprotein translocase, SecE subunit [K03073]
secG (BVAF_101): preprotein translocase, SecG subunit [K03075]
secD (BVAF_233): protein-export membrane protein SecD [K03072]
secF (BVAF_234): protein-export membrane protein SecF [K03074]
yajC (BVAF_232): preprotein translocase, YajC subunit [K03210]
yidCD (BVAF_012): inner membrane protein [K03217]
secA (BVAF_149): protein translocase subunit secA [K03070; EC 7.4.2.8]
lepB (BVAF_543): signal peptidase I [K03100; EC 3.4.21.89]
lspA (BVAF_120): lipoprotein signal peptidase [K03101; EC 3.4.23.36]

The pathway described above: Protein export - Candidatus Blochmanniella vafra
KEGG pathway bva03060
Class: Genetic Information Processing > Folding, sorting and degradation
